A KEGG organism pathway
Organism: Legionella cardiaca (Prokaryotes > Bacteria > other Gammaproteobacteria > Legionella)
Genes are placed on KEGG's reference pathway by orthology. The organism may not use every step.
Only part of this genome's gene assignments is listed here.

[Reactions]
* D-Glucose 1-phosphate => dTDP-glucose. dTTP + D-Glucose 1-phosphate <=> Diphosphate + dTDP-glucose (R02328, EC 2.7.7.24). Catalysed by glucose-1-phosphate thymidylyltransferase: rfbA (PXX05_08045).
* dTDP-glucose => dTDP-4-oxo-6-deoxy-D-glucose. dTDP-glucose <=> dTDP-4-oxo-6-deoxy-D-glucose + H2O (R06513, EC 4.2.1.46). Catalysed by dTDP-glucose 4,6-dehydratase: rfbB (PXX05_08185).

This pathway is Acarbose and validamycin biosynthesis - Legionella cardiaca.
KEGG pathway lcad00525
Class: Metabolism > Biosynthesis of other secondary metabolites
